A KEGG organism pathway
Organism: Flavobacterium johnsoniae UW101 (Prokaryotes > Bacteria > Bacteroidota > Flavobacterium)
Projected from a reference pathway through KEGG orthologs, so not all of it need apply to this organism.

Reactions
  Daidzin => Daidzein. Daidzin + H2O <=> Daidzein + beta-D-Glucose (R13051, EC 3.2.1.21). Catalysed by beta-glucosidase: Candidate beta-glycosidase (Fjoh_0775), Candidate beta-glycosidase (Fjoh_1564), Candidate beta-glucosidase (Fjoh_1567), Candidate beta-glycosidase (Fjoh_2042), Candidate beta-glycosidase (Fjoh_3389), Candidate beta-glucosidase (Fjoh_3392), Candidate beta-glucosidase (Fjoh_3521), Candidate beta-glucosidase (Fjoh_3861), Candidate beta-xylosidase (Fjoh_3874), Candidate beta-xylosidase (Fjoh_3883), Candidate beta-glucosidase (Fjoh_4963); beta-glucosidase: Candidate Beta-glucosidase (Fjoh_4857).
  Genistin => Genistein. Genistin + H2O <=> Genistein + beta-D-Glucose (R13052, EC 3.2.1.21). Catalysed by beta-glucosidase: Candidate beta-glycosidase, Candidate beta-glucosidase, Candidate beta-xylosidase; beta-glucosidase: Candidate Beta-glucosidase.
  Rutin => Isoquercitrin. Rutin + H2O <=> Isoquercitrin + beta-L-Rhamnose (R13063, EC 3.2.1.40). Catalysed by alpha-L-rhamnosidase: alpha-L-rhamnosidase-like protein (Fjoh_4080), alpha-L-rhamnosidase-like proteins (Fjoh_4085), alpha-L-rhamnosidase-like protein (Fjoh_4105).
  Isoquercitrin => Quercetin. Isoquercitrin + H2O <=> Quercetin + beta-D-Glucose (R13065, EC 3.2.1.21). Catalysed by beta-glucosidase: Candidate beta-glycosidase, Candidate beta-glucosidase, Candidate beta-xylosidase; beta-glucosidase: Candidate Beta-glucosidase.
  Naringin => Naringenin 7-O-beta-D-glucoside. Naringin + H2O <=> Naringenin 7-O-beta-D-glucoside + beta-L-Rhamnose (R13064, EC 3.2.1.40). Catalysed by alpha-L-rhamnosidase: alpha-L-rhamnosidase-like protein, alpha-L-rhamnosidase-like proteins.
  Naringenin 7-O-beta-D-glucoside => Naringenin. Naringenin 7-O-beta-D-glucoside + H2O <=> Naringenin + beta-D-Glucose (R13081, EC 3.2.1.21). Catalysed by beta-glucosidase: Candidate beta-glycosidase, Candidate beta-glucosidase, Candidate beta-xylosidase; beta-glucosidase: Candidate Beta-glucosidase.

The pathway described above: Degradation of flavonoids - Flavobacterium johnsoniae UW101
KEGG pathway fjo00946
Class: Metabolism > Biosynthesis of other secondary metabolites

Flavonoids are polyphenolic compounds with the C6-C3-C6 skeleton structure. Natural flavonoids, including their O-glycoside and C-glycoside forms, are synthesized as plant secondary metabolites and thus ubiquitously found in foods of plant origin. Because of the potential health benefits of dietary flavonoids, there has been much interest in characterizing the involvement of gut microbiome and identifying key metabolites and their interactions. For example, equol metabolized from soy products is known to have estrogenic activity.
